Glyoxylate and dicarboxylate metabolism in Escherichia coli ERR2221128
Subsystem of AGORA2 Escherichia coli ERR2221128, a genome-scale metabolic model of Escherichia coli ERR2221128, version 2.01. It holds 17 reactions and 29 genes.

1. Formate Dehydrogenase (FDH), EC 1.2.1.2
   Formate + NAD+ -> CO2 + NADH  (cytosol)
   Genes: ERR2221128.contigs.RAST.CDS.271 or (ERR2221128.contigs.RAST.CDS.274 or ERR2221128.contigs.RAST.CDS.273) or ERR2221128.contigs.RAST.CDS.272 or ERR2221128.contigs.RAST.CDS.3604 or (ERR2221128.contigs.RAST.CDS.1007 or ERR2221128.contigs.RAST.CDS.1008) or ERR2221128.contigs.RAST.CDS.1010 or ERR2221128.contigs.RAST.CDS.1009 or ERR2221128.contigs.RAST.CDS.1005

2. Glycolaldehyde dehydrogenase (GCALDDr), EC 1.2.1.21
   glycolaldehyde + H2O + NAD+ <-> glycolate + 2 H+ + NADH  (cytosol)
   Genes: ERR2221128.contigs.RAST.CDS.252

3. Glycolate oxidase (GLYCTO1), EC 1.1.3.15
   glycolate + O2 -> glyoxylate + Hydrogen peroxide  (cytosol)
   Genes: unknown gene and ERR2221128.contigs.RAST.CDS.1350

4. glyoxalate carboligase (GLXCL), EC 4.1.1.47
   2 glyoxylate + H+ -> 2-Hydroxy-3-oxopropanoate + CO2  (cytosol)
   Genes: ERR2221128.contigs.RAST.CDS.4699 or ERR2221128.contigs.RAST.CDS.4134

5. hydroxypyruvate isomerase (HPYRI), EC 5.3.1.22
   3-hydroxypyruvate <-> 2-Hydroxy-3-oxopropanoate  (cytosol)
   Genes: ERR2221128.contigs.RAST.CDS.4698 or ERR2221128.contigs.RAST.CDS.4133 or ERR2221128.contigs.RAST.CDS.629

6. tartronate semialdehyde reductase irreversible (TRSAR)
   2-Hydroxy-3-oxopropanoate + H+ + NADH -> D-glycerate + NAD+  (cytosol)
   Genes: ERR2221128.contigs.RAST.CDS.1192 or ERR2221128.contigs.RAST.CDS.4132 or ERR2221128.contigs.RAST.CDS.4697

7. tartronate semialdehyde reductase, NADP (TRSARry), EC 1.1.1.60
   2-Hydroxy-3-oxopropanoate + H+ + NADPH <-> D-glycerate + NADP+  (cytosol)
   Genes: ERR2221128.contigs.RAST.CDS.4132 or ERR2221128.contigs.RAST.CDS.1192 or ERR2221128.contigs.RAST.CDS.4697

8. Glyoxylate synthase, reversible (GLXS), EC 2.3.3.9
   CoA + H+ + L-malate <-> Acetyl-CoA + glyoxylate + H2O  (cytosol)
   Genes: ERR2221128.contigs.RAST.CDS.497 or ERR2221128.contigs.RAST.CDS.1354

9. Glycolate oxidase (GLYCTO2), EC 1.1.3.15
   glycolate + Ubiquinone-8 -> glyoxylate + Ubiquinol-8  (cytosol)
   Genes: ERR2221128.contigs.RAST.CDS.1351 and ERR2221128.contigs.RAST.CDS.1350 and ERR2221128.contigs.RAST.CDS.1352

10. Glycolate oxidase (GLYCTO3), EC 1.1.3.15
   glycolate + Menaquinone 8 -> glyoxylate + Menaquinol 8  (cytosol)
   Genes: ERR2221128.contigs.RAST.CDS.1352 and ERR2221128.contigs.RAST.CDS.1351 and ERR2221128.contigs.RAST.CDS.1350

11. Glycolate oxidase (GLYCTO4), EC 1.1.3.15
   2-Demethylmenaquinone 8 + glycolate -> 2-Demethylmenaquinol 8 + glyoxylate  (cytosol)
   Genes: ERR2221128.contigs.RAST.CDS.1350 and ERR2221128.contigs.RAST.CDS.1351 and ERR2221128.contigs.RAST.CDS.1352

12. lacaldehyde reductase (S-propane-1,2-diol forming) (LCARS), EC 1.1.1.77
   H+ + (S)-lactaldehyde + NADH <-> (S)-propane-1,2-diol + NAD+  (cytosol)
   Genes: ERR2221128.contigs.RAST.CDS.694

13. Phosphoglycolate Phosphatase (PGLYCP), EC 3.1.3.18
   2-phosphonatoglycolate(3-) + H2O -> glycolate + phosphate  (cytosol)
   Genes: ERR2221128.contigs.RAST.CDS.2002

14. (R,R)-tartrate carboxy-lyase (D-glycerate-forming), irreversible (TARCGLYLi)
   H+ + L-tartrate -> CO2 + D-glycerate  (cytosol)
   Genes: ERR2221128.contigs.RAST.CDS.3889 and ERR2221128.contigs.RAST.CDS.3889

15. L(+)-tartrate dehydratase (TARTD), EC 4.2.1.32
   L-tartrate -> H2O + Oxaloacetate  (cytosol)
   Genes: ERR2221128.contigs.RAST.CDS.1249 or ERR2221128.contigs.RAST.CDS.1250

16. tartrate dehydrogenase (TARTRDH), EC 1.1.1.93
   NAD+ + L-tartrate <-> H+ + NADH + Oxaloglycolate  (cytosol)
   Genes: ERR2221128.contigs.RAST.CDS.3889 and ERR2221128.contigs.RAST.CDS.3889

17. meso-Tartaric acid:NAD+ oxidoreductase (TARTRDH2), EC 1.1.1.93
   NAD+ + meso-Tartrate <-> H+ + NADH + Oxaloglycolate  (cytosol)
   Genes: ERR2221128.contigs.RAST.CDS.3889 and ERR2221128.contigs.RAST.CDS.3889

Genes: ERR2221128.contigs.RAST.CDS.271, ERR2221128.contigs.RAST.CDS.274, ERR2221128.contigs.RAST.CDS.273, ERR2221128.contigs.RAST.CDS.272, ERR2221128.contigs.RAST.CDS.3604, ERR2221128.contigs.RAST.CDS.1007, ERR2221128.contigs.RAST.CDS.1008, ERR2221128.contigs.RAST.CDS.1010, ERR2221128.contigs.RAST.CDS.1009, ERR2221128.contigs.RAST.CDS.1005, ERR2221128.contigs.RAST.CDS.252, ERR2221128.contigs.RAST.CDS.4699, ERR2221128.contigs.RAST.CDS.4134, ERR2221128.contigs.RAST.CDS.497, ERR2221128.contigs.RAST.CDS.1354, ERR2221128.contigs.RAST.CDS.1350, ERR2221128.contigs.RAST.CDS.1351, ERR2221128.contigs.RAST.CDS.1352, ERR2221128.contigs.RAST.CDS.4698, ERR2221128.contigs.RAST.CDS.4133, ERR2221128.contigs.RAST.CDS.629, ERR2221128.contigs.RAST.CDS.694, ERR2221128.contigs.RAST.CDS.2002, ERR2221128.contigs.RAST.CDS.3889, ERR2221128.contigs.RAST.CDS.1249, ERR2221128.contigs.RAST.CDS.1250, ERR2221128.contigs.RAST.CDS.1192, ERR2221128.contigs.RAST.CDS.4132, ERR2221128.contigs.RAST.CDS.4697